Tetrahydrofolate biosynthesis in Marinicauda pacifica

Class: Cofactor biosynthesis. Proteins placed by automatic annotation (unreviewed entries).

Sub-pathway: 2-amino-4-hydroxy-6-hydroxymethyl-7,8-dihydropteridine diphosphate from 7,8-dihydroneopterin triphosphate
Step 3 of 4: dihydroneopterin aldolase (EC 4.1.2.25). Genes: folB (E5162_01370, A0A4S2HD38)
  7,8-dihydroneopterin = 6-hydroxymethyl-7,8-dihydropterin + glycolaldehyde [RHEA:10540]

Sub-pathway: 7,8-dihydrofolate from 2-amino-4-hydroxy-6-hydroxymethyl-7,8-dihydropteridine diphosphate and 4-aminobenzoate
Step 1 of 2: dihydropteroate synthase (EC 2.5.1.15). Genes: folP (E5162_10910, A0A4S2H8K2)
  (7,8-dihydropterin-6-yl)methyl diphosphate + 4-aminobenzoate = 7,8-dihydropteroate + diphosphate [RHEA:19949]
Step 2 of 2: tetrahydrofolate synthase (EC 6.3.2.17); dihydrofolate synthase (EC 6.3.2.12). Genes: E5162_11725 (A0A4S2H8Z3)
  (6S)-5,6,7,8-tetrahydrofolyl-(gamma-L-Glu)(n) + L-glutamate + ATP = (6S)-5,6,7,8-tetrahydrofolyl-(gamma-L-Glu)(n+1) + ADP + phosphate + H(+) [RHEA:10580]
  7,8-dihydropteroate + L-glutamate + ATP = 7,8-dihydrofolate + ADP + phosphate + H(+) [RHEA:23584]
  (6R)-5,10-methylenetetrahydrofolyl-(gamma-L-Glu)(n) + L-glutamate + ATP = (6R)-5,10-methylenetetrahydrofolyl-(gamma-L-Glu)(n+1) + ADP + phosphate + H(+) [RHEA:51912]
  10-formyltetrahydrofolyl-(gamma-L-Glu)(n) + L-glutamate + ATP = 10-formyltetrahydrofolyl-(gamma-L-Glu)(n+1) + ADP + phosphate + H(+) [RHEA:51904]

Sub-pathway: 5,6,7,8-tetrahydrofolate from 7,8-dihydrofolate
Step 1 of 1: dihydrofolate reductase (EC 1.5.1.3). Genes: E5162_13160 (A0A4S2H8W2)
  (6S)-5,6,7,8-tetrahydrofolate + NADP(+) = 7,8-dihydrofolate + NADPH + H(+) [RHEA:15009]

Not placed at a step:
Other members. Genes: folK (E5162_04875, A0A4V3RZK8)
